Organism: Halothiobacillus neapolitanus c2. Proteins placed by automatic annotation (unreviewed entries).

Sub-pathway: UDP from UMP (UMPK route)
Step 1 of 1: UMP kinase (EC 2.7.4.22). Genes: pyrH (Hneap_1452, D0L0R1)
  UMP + ATP = UDP + ADP [RHEA:24400]

Sub-pathway: CTP from UDP
Step 2 of 2: CTP synthase (glutamine hydrolyzing) (EC 6.3.4.2). Genes: pyrG (Hneap_0662, D0KYJ1)
  UTP + L-glutamine + ATP + H2O = CTP + L-glutamate + ADP + phosphate + 2 H(+) [RHEA:26426]
  UTP + NH4(+) + ATP = CTP + ADP + phosphate + 2 H(+) [RHEA:16597]
  L-glutamine + H2O = L-glutamate + NH4(+) [RHEA:15889]

Pathway: CTP biosynthesis via de novo pathway (pyrimidine metabolism) in Halothiobacillus neapolitanus c2.
